Hint1
Organism: Mus musculus (translated from human by orthology)
Modification: phosphorylation
Evidence: text mining, prediction, high-throughput screens or automatic expansion of pathway diagrams; not curated as such by hand; the effect may be indirect
Protein name: Adenosine 5'-monophosphoramidase HINT1

Proteins and sites reported downstream:
1. Nos1: Ser1412 [REACH; PMID 29249810]; Ser1446 [REACH; PMID 29249810]